A KEGG organism pathway
Organism: Macrococcus bovicus (Prokaryotes > Bacteria > Bacilli > Macrococcus)
The steps and any description are KEGG's general ones. This genome's genes are matched to them by orthology.
Only part of this genome's gene assignments is listed here.

Genes
  ligA (QSV55_09475): DNA ligase (NAD+) [K01972; EC 6.5.1.2]
  polA (QSV55_07700): DNA polymerase I [K02335; EC 2.7.7.7]
  uvrA (QSV55_03175): excinuclease ABC subunit A [K03701]
  uvrB (QSV55_03170): excinuclease ABC subunit B [K03702]
  uvrC (QSV55_07485): excinuclease ABC subunit C [K03703]
  mfd (QSV55_11025): transcription-repair coupling factor (superfamily II helicase) [K03723; EC 5.6.2.4]

The pathway described above: Nucleotide excision repair - Macrococcus bovicus
KEGG pathway mboc03420
Class: Genetic Information Processing > Replication and repair

Nucleotide excision repair (NER) is a mechanism to recognize and repair bulky DNA damage caused by compounds, environmental carcinogens, and exposure to UV-light. In humans hereditary defects in the NER pathway are linked to at least three diseases: xeroderma pigmentosum (XP), Cockayne syndrome (CS), and trichothiodystrophy (TTD). The repair of damaged DNA involves at least 30 polypeptides within two different sub-pathways of NER known as transcription-coupled repair (TCR-NER) and global genome repair (GGR-NER). TCR refers to the expedited repair of lesions located in the actively transcribed strand of genes by RNA polymerase II (RNAP II). In GGR-NER the first step of damage recognition involves XPC-hHR23B complex together with XPE complex (in prokaryotes, uvrAB complex). The following steps of GGR-NER and TCR-NER are similar.
